FMN biosynthesis in Planococcus citreus

Class: Cofactor biosynthesis. Proteins placed by automatic annotation (unreviewed entries).

Sub-pathway: FMN from riboflavin (ATP route)
Step 1 of 1: riboflavin kinase (EC 2.7.1.26); FAD synthase (EC 2.7.7.2). Genes: DFR62_0219 (A0A497YGK3)
  riboflavin + ATP = FMN + ADP + H(+) [RHEA:14357]
  FMN + ATP + H(+) = FAD + diphosphate [RHEA:17237]
